A KEGG organism pathway
Organism: Halomicronema hongdechloris (Prokaryotes > Bacteria > Cyanobacteriota > Halomicronema)
Projected from a reference pathway through KEGG orthologs, so not all of it need apply to this organism.
Only part of this genome's gene assignments is listed here.

## Genes
- arsA_2 (XM38_012010): arsenite/tail-anchored protein-transporting ATPase [K01551; EC 7.3.2.7, 7.3.-.-]
- arsA_3 (XM38_043590): arsenite/tail-anchored protein-transporting ATPase [K01551; EC 7.3.2.7, 7.3.-.-]
- secA (XM38_021010): Protein translocase subunit SecA [K03070; EC 7.4.2.8]
- XM38_033520: putative Resistance-Nodulation-Cell division transporter [K03072]
- secE (XM38_042260): Protein translocase subunit SecE [K03073]
- XM38_033530: uncharacterized protein [K03074]
- XM38_037460: hypothetical protein [K03075]
- secY2 (XM38_052740): Accessory Sec system protein translocase subunit SecY2 [K03076]
- lepB1 (XM38_007440): signal peptidase I [K03100; EC 3.4.21.89]
- lepB (XM38_027590): signal peptidase I [K03100; EC 3.4.21.89]
- lspA (XM38_006570): signal peptidase II [K03101; EC 3.4.23.36]
- ffh (XM38_040200): Signal recognition particle protein [K03106; EC 3.6.5.4]
- ftsY (XM38_001480): Signal recognition particle receptor FtsY [K03110]
- tatA_1 (XM38_015870): Sec-independent protein translocase protein TatA [K03116]
- tatA_2 (XM38_048140): Sec-independent protein translocase protein TatA [K03116]
- tatC (XM38_002280): Sec-independent protein translocase protein TatC [K03118]
- yidC (XM38_002000): Membrane protein insertase YidC [K03217]

The pathway described above: Protein export - Halomicronema hongdechloris
KEGG pathway hhg03060
Class: Genetic Information Processing > Folding, sorting and degradation

The protein export is the active transport of proteins from the cytoplasm to the exterior of the cell, or to the periplasmic compartment in Gram-negative bacteria. The sec dependent pathway is the general protein export system that transports newly synthesized proteins into or across the cell membrane. The translocation channel is formed from a conserved trimeric membrane protein complex, called the Sec61/SecY complex. The twin-arginine translocation (Tat) pathway is another protein transport system that transports folded proteins in bacteria, archaea, and chloroplasts. Many Tat systems comprise three functionally different membrane proteins, TatA, TatB, and TatC, but TatA and TatE seem to have overlapping functions, with TatA having by far the more important role.
